Fatty acid elongation - Ctenopharyngodon idella (grass carp)
KEGG pathway cide00062
Organism: Ctenopharyngodon idella (grass carp) (Eukaryotes > Animals > Fishes > Cypriniformes)
Derived from the reference map by orthology, which does not show that the pathway is active here.
Class: Metabolism > Lipid metabolism

## Fatty acid elongation in mitochondria (module M00085, complete in this genome)
(1) Acyl-CoA + Acetyl-CoA => 3-Oxoacyl-CoA. Acyl-CoA + Acetyl-CoA <=> CoA + 3-Oxoacyl-CoA (R00391, EC 2.3.1.16). Catalysed by acetyl-CoA acyltransferase 2: acaa2 (127517686); acetyl-CoA acyltransferase: hadhb (127502129).
(2) 3-Oxoacyl-CoA <=> (3S)-3-Hydroxyacyl-CoA. (3S)-3-Hydroxyacyl-CoA + NAD+ <=> 3-Oxoacyl-CoA + NADH + H+ (R01778, EC 1.1.1.211, 1.1.1.35). Catalysed by 3-hydroxyacyl-CoA dehydrogenase: hadh (127515634); enoyl-CoA hydratase / long-chain 3-hydroxyacyl-CoA dehydrogenase: hadhab (127498262), hadhaa (127502128).
(3) (3S)-3-Hydroxyacyl-CoA <=> trans-2,3-Dehydroacyl-CoA. (3S)-3-Hydroxyacyl-CoA <=> trans-2,3-Dehydroacyl-CoA + H2O (R02685, EC 4.2.1.17). Catalysed by enoyl-CoA hydratase: echs1 (127525497); enoyl-CoA hydratase / long-chain 3-hydroxyacyl-CoA dehydrogenase: hadhab, hadhaa.
(4) trans-2,3-Dehydroacyl-CoA => Acyl-CoA. Acyl-CoA + NADP+ <=> trans-2,3-Dehydroacyl-CoA + NADPH + H+ (R07162, EC 1.3.1.38). Catalysed by mitochondrial enoyl-[acyl-carrier protein] reductase / trans-2-enoyl-CoA reductase: mecr (127497222).
(5) From the substrate of step 1: Butanoyl-CoA + Acetyl-CoA => 3-Oxohexanoyl-CoA. Acetyl-CoA + Butanoyl-CoA <=> CoA + 3-Oxohexanoyl-CoA (R01177, EC 2.3.1.16). Catalysed by acetyl-CoA acyltransferase 2: acaa2; acetyl-CoA acyltransferase: hadhb.
(6) 3-Oxohexanoyl-CoA <=> (S)-Hydroxyhexanoyl-CoA. (S)-Hydroxyhexanoyl-CoA + NAD+ <=> 3-Oxohexanoyl-CoA + NADH + H+ (R04748, EC 1.1.1.211, 1.1.1.35). Catalysed by 3-hydroxyacyl-CoA dehydrogenase: hadh; enoyl-CoA hydratase / long-chain 3-hydroxyacyl-CoA dehydrogenase: hadhab, hadhaa.
(7) (S)-Hydroxyhexanoyl-CoA <=> trans-Hex-2-enoyl-CoA. (S)-Hydroxyhexanoyl-CoA <=> trans-Hex-2-enoyl-CoA + H2O (R04749, EC 4.2.1.17). Catalysed by enoyl-CoA hydratase: echs1; enoyl-CoA hydratase / long-chain 3-hydroxyacyl-CoA dehydrogenase: hadhab, hadhaa.
(8) trans-Hex-2-enoyl-CoA => Hexanoyl-CoA. trans-Hex-2-enoyl-CoA + NADPH + H+ <=> Hexanoyl-CoA + NADP+ (R06985, EC 1.3.1.38). Catalysed by mitochondrial enoyl-[acyl-carrier protein] reductase / trans-2-enoyl-CoA reductase: mecr.
(9) Hexanoyl-CoA + Acetyl-CoA => 3-Oxooctanoyl-CoA. Hexanoyl-CoA + Acetyl-CoA <=> CoA + 3-Oxooctanoyl-CoA (R04747, EC 2.3.1.16). Catalysed by acetyl-CoA acyltransferase 2: acaa2; acetyl-CoA acyltransferase: hadhb.
(10) 3-Oxooctanoyl-CoA <=> (S)-3-Hydroxyoctanoyl-CoA. (S)-3-Hydroxyoctanoyl-CoA + NAD+ <=> 3-Oxooctanoyl-CoA + NADH + H+ (R04745, EC 1.1.1.211, 1.1.1.35). Catalysed by 3-hydroxyacyl-CoA dehydrogenase: hadh; enoyl-CoA hydratase / long-chain 3-hydroxyacyl-CoA dehydrogenase: hadhab, hadhaa.
(11) (S)-3-Hydroxyoctanoyl-CoA <=> trans-Oct-2-enoyl-CoA. (S)-3-Hydroxyoctanoyl-CoA <=> trans-Oct-2-enoyl-CoA + H2O (R04746, EC 4.2.1.17). Catalysed by enoyl-CoA hydratase: echs1; enoyl-CoA hydratase / long-chain 3-hydroxyacyl-CoA dehydrogenase: hadhab, hadhaa.
(12) trans-Oct-2-enoyl-CoA => Octanoyl-CoA. Octanoyl-CoA + NADP+ <=> trans-Oct-2-enoyl-CoA + NADPH + H+ (R03776, EC 1.3.1.38). Catalysed by mitochondrial enoyl-[acyl-carrier protein] reductase / trans-2-enoyl-CoA reductase: mecr.
(13) Octanoyl-CoA + Acetyl-CoA => 3-Oxodecanoyl-CoA. Octanoyl-CoA + Acetyl-CoA <=> CoA + 3-Oxodecanoyl-CoA (R03778, EC 2.3.1.16). Catalysed by acetyl-CoA acyltransferase 2: acaa2; acetyl-CoA acyltransferase: hadhb.
(14) 3-Oxodecanoyl-CoA <=> (S)-Hydroxydecanoyl-CoA. (S)-Hydroxydecanoyl-CoA + NAD+ <=> 3-Oxodecanoyl-CoA + NADH + H+ (R04743, EC 1.1.1.211, 1.1.1.35). Catalysed by 3-hydroxyacyl-CoA dehydrogenase: hadh; enoyl-CoA hydratase / long-chain 3-hydroxyacyl-CoA dehydrogenase: hadhab, hadhaa.
(15) (S)-Hydroxydecanoyl-CoA <=> trans-Dec-2-enoyl-CoA. (S)-Hydroxydecanoyl-CoA <=> trans-Dec-2-enoyl-CoA + H2O (R04744, EC 4.2.1.17). Catalysed by enoyl-CoA hydratase: echs1; enoyl-CoA hydratase / long-chain 3-hydroxyacyl-CoA dehydrogenase: hadhab, hadhaa.
(16) trans-Dec-2-enoyl-CoA => Decanoyl-CoA. Decanoyl-CoA + NADP+ <=> trans-Dec-2-enoyl-CoA + NADPH + H+ (R04753, EC 1.3.1.38). Catalysed by mitochondrial enoyl-[acyl-carrier protein] reductase / trans-2-enoyl-CoA reductase: mecr.
(17) Decanoyl-CoA + Acetyl-CoA => 3-Oxododecanoyl-CoA. Decanoyl-CoA + Acetyl-CoA <=> CoA + 3-Oxododecanoyl-CoA (R04742, EC 2.3.1.16). Catalysed by acetyl-CoA acyltransferase 2: acaa2; acetyl-CoA acyltransferase: hadhb.
(18) 3-Oxododecanoyl-CoA <=> (S)-3-Hydroxydodecanoyl-CoA. (S)-3-Hydroxydodecanoyl-CoA + NAD+ <=> 3-Oxododecanoyl-CoA + NADH + H+ (R04741, EC 1.1.1.211, 1.1.1.35). Catalysed by 3-hydroxyacyl-CoA dehydrogenase: hadh; enoyl-CoA hydratase / long-chain 3-hydroxyacyl-CoA dehydrogenase: hadhab, hadhaa.
(19) (S)-3-Hydroxydodecanoyl-CoA <=> 2-trans-Dodecenoyl-CoA. (S)-3-Hydroxydodecanoyl-CoA <=> 2-trans-Dodecenoyl-CoA + H2O (R04170, EC 4.2.1.17). Catalysed by enoyl-CoA hydratase: echs1; enoyl-CoA hydratase / long-chain 3-hydroxyacyl-CoA dehydrogenase: hadhab, hadhaa.
(20) 2-trans-Dodecenoyl-CoA => Lauroyl-CoA. Lauroyl-CoA + NADP+ <=> 2-trans-Dodecenoyl-CoA + NADPH + H+ (R03856, EC 1.3.1.38). Catalysed by mitochondrial enoyl-[acyl-carrier protein] reductase / trans-2-enoyl-CoA reductase: mecr.
(21) Lauroyl-CoA + Acetyl-CoA => 3-Oxotetradecanoyl-CoA. Lauroyl-CoA + Acetyl-CoA <=> CoA + 3-Oxotetradecanoyl-CoA (R03858, EC 2.3.1.16). Catalysed by acetyl-CoA acyltransferase 2: acaa2; acetyl-CoA acyltransferase: hadhb.
(22) 3-Oxotetradecanoyl-CoA <=> (S)-3-Hydroxytetradecanoyl-CoA. (S)-3-Hydroxytetradecanoyl-CoA + NAD+ <=> 3-Oxotetradecanoyl-CoA + NADH (R04739, EC 1.1.1.211, 1.1.1.35). Catalysed by 3-hydroxyacyl-CoA dehydrogenase: hadh; enoyl-CoA hydratase / long-chain 3-hydroxyacyl-CoA dehydrogenase: hadhab, hadhaa.
(23) (S)-3-Hydroxytetradecanoyl-CoA <=> trans-Tetradec-2-enoyl-CoA. (S)-3-Hydroxytetradecanoyl-CoA <=> trans-Tetradec-2-enoyl-CoA + H2O (R04740, EC 4.2.1.17). Catalysed by enoyl-CoA hydratase: echs1; enoyl-CoA hydratase / long-chain 3-hydroxyacyl-CoA dehydrogenase: hadhab, hadhaa.
(24) trans-Tetradec-2-enoyl-CoA => Tetradecanoyl-CoA. Tetradecanoyl-CoA + NADP+ <=> trans-Tetradec-2-enoyl-CoA + NADPH + H+ (R03989, EC 1.3.1.38). Catalysed by mitochondrial enoyl-[acyl-carrier protein] reductase / trans-2-enoyl-CoA reductase: mecr.
(25) Tetradecanoyl-CoA + Acetyl-CoA => 3-Oxopalmitoyl-CoA. Tetradecanoyl-CoA + Acetyl-CoA <=> CoA + 3-Oxopalmitoyl-CoA (R03991, EC 2.3.1.16). Catalysed by acetyl-CoA acyltransferase 2: acaa2; acetyl-CoA acyltransferase: hadhb.
(26) 3-Oxopalmitoyl-CoA <=> (S)-3-Hydroxyhexadecanoyl-CoA. (S)-3-Hydroxyhexadecanoyl-CoA + NAD+ <=> 3-Oxopalmitoyl-CoA + NADH + H+ (R04737, EC 1.1.1.211, 1.1.1.35). Catalysed by 3-hydroxyacyl-CoA dehydrogenase: hadh; enoyl-CoA hydratase / long-chain 3-hydroxyacyl-CoA dehydrogenase: hadhab, hadhaa.
(27) (S)-3-Hydroxyhexadecanoyl-CoA <=> trans-Hexadec-2-enoyl-CoA. (S)-3-Hydroxyhexadecanoyl-CoA <=> trans-Hexadec-2-enoyl-CoA + H2O (R04738, EC 4.2.1.17). Catalysed by enoyl-CoA hydratase: echs1; enoyl-CoA hydratase / long-chain 3-hydroxyacyl-CoA dehydrogenase: hadhab, hadhaa.
(28) trans-Hexadec-2-enoyl-CoA => Palmitoyl-CoA. Palmitoyl-CoA + NADP+ <=> trans-Hexadec-2-enoyl-CoA + NADPH + H+ (R01278, EC 1.3.1.38). Catalysed by mitochondrial enoyl-[acyl-carrier protein] reductase / trans-2-enoyl-CoA reductase: mecr.

## Further reactions
- Palmitoyl-CoA => Hexadecanoic acid. Palmitoyl-CoA + H2O <=> CoA + Hexadecanoic acid (R01274, EC 3.1.2.2, 3.1.2.22). Catalysed by acyl-coenzyme A thioesterase 1/2/4: acot20 (127502988); palmitoyl-protein thioesterase: ppt1 (127500459), ppt2b (127501093); acyl-coenzyme A thioesterase 7: acot7 (127517611).
- Malonyl-CoA + Very-long-chain acyl-CoA => Very-long-chain 3-oxoacyl-CoA. Very-long-chain acyl-CoA + Malonyl-CoA <=> Very-long-chain 3-oxoacyl-CoA + CO2 + CoA (R10825, EC 2.3.1.199). Catalysed by elongation of very long chain fatty acids protein 2: elovl2 (127505908); elongation of very long chain fatty acids protein 5: elovl5 (127524876); elongation of very long chain fatty acids protein 4: elovl4a (127497670), elovl8a (127497734), elovl4b (127505083), elovl8b (127517970).
- Very-long-chain 3-oxoacyl-CoA => Very-long-chain (3R)-3-hydroxyacyl-CoA. Very-long-chain (3R)-3-hydroxyacyl-CoA + NADP+ <=> Very-long-chain 3-oxoacyl-CoA + NADPH + H+ (R10826, EC 1.1.1.330). Catalysed by 17beta-estradiol 17-dehydrogenase / very-long-chain 3-oxoacyl-CoA reductase: hsd17b12b (127515898).
- Very-long-chain (3R)-3-hydroxyacyl-CoA => Very-long-chain trans-2,3-dehydroacyl-CoA. Very-long-chain (3R)-3-hydroxyacyl-CoA <=> Very-long-chain trans-2,3-dehydroacyl-CoA + H2O (R10827, EC 4.2.1.134). Catalysed by very-long-chain (3R)-3-hydroxyacyl-CoA dehydratase: hacd3 (127499786).
- Long-chain acyl-CoA => Long-chain fatty acid. Long-chain acyl-CoA + H2O <=> Long-chain fatty acid + CoA (R09450, EC 3.1.2.2). Catalysed by acyl-coenzyme A thioesterase 1/2/4: acot20; acyl-coenzyme A thioesterase THEM4: them4 (127497475); acyl-coenzyme A thioesterase 7: acot7; acyl-coenzyme A thioesterase MBLAC2: mblac2 (127513150).

## Modules complete in this genome
- Fatty acid elongation in mitochondria (M00085)
